Pathway: Galactose metabolism - Candidatus Paraimprobicoccus trichonymphae
KEGG pathway ptrh00052
Organism: Candidatus Paraimprobicoccus trichonymphae (Prokaryotes > Bacteria > Clostridia > Paraimprobicoccus)
Genes are placed on KEGG's reference pathway by orthology. The organism may not use every step.
Class: Metabolism > Carbohydrate metabolism

Reactions
  UDP-alpha-D-galactose <=> UDP-glucose. UDP-glucose <=> UDP-alpha-D-galactose (R00291, EC 5.1.3.2). Catalysed by UDP-glucose 4-epimerase: RsTaC01_0453.
  D-Glucose 1-phosphate <=> UDP-glucose. UTP + D-Glucose 1-phosphate <=> Diphosphate + UDP-glucose (R00289, EC 2.7.7.9). Catalysed by UTP--glucose-1-phosphate uridylyltransferase: RsTaC01_0293.
  D-Glucose 1-phosphate <=> alpha-D-Glucose 6-phosphate (R00959, EC 5.4.2.2). Catalysed by phosphoglucomutase: RsTaC01_0554.
